# Cysteine and methionine metabolism - Pieris napi (green-veined white)
KEGG pathway pnap00270
Organism: Pieris napi (green-veined white) (Eukaryotes > Animals > Insects > Lepidoptera)
The steps and any description are KEGG's general ones. This genome's genes are matched to them by orthology.
Class: Metabolism > Amino acid metabolism

[Methionine degradation (module M00035, complete in this genome)]
1) L-Methionine => S-Adenosyl-L-methionine. Orthophosphate + Diphosphate + S-Adenosyl-L-methionine <=> ATP + L-Methionine + H2O (R00177, EC 2.5.1.6). Catalysed by S-adenosylmethionine synthetase: Sam-S (125063278).
2) S-Adenosyl-L-methionine => S-Adenosyl-L-homocysteine. S-Adenosyl-L-methionine + DNA cytosine <=> S-Adenosyl-L-homocysteine + 5-Methylcytosine in DNA (R04858, EC 2.1.1.37). Catalysed by DNA (cytosine-5)-methyltransferase 1: Dnmt1 (125053624), 125062726.
3) S-Adenosyl-L-homocysteine => L-Homocysteine. S-Adenosyl-L-homocysteine + H2O <=> Adenosine + L-Homocysteine (R00192, EC 3.13.2.1). Catalysed by adenosylhomocysteinase: Ahcy (125056898), AhcyL1 (125062667).
4) L-Serine + L-Homocysteine => L-Cystathionine. L-Serine + L-Homocysteine <=> L-Cystathionine + H2O (R01290, EC 4.2.1.22). Catalysed by cystathionine beta-synthase: 125048865, 125048874.

[Methionine salvage pathway (module M00034, partly present)]
1) L-Methionine => S-Adenosyl-L-methionine. Reaction R00177 (Sam-S), as in step 1 of module M00035.
2) S-Adenosyl-L-methionine => S-Adenosylmethioninamine. S-Adenosyl-L-methionine + H+ <=> S-Adenosylmethioninamine + CO2 (R00178, EC 4.1.1.50). Catalysed by S-adenosylmethionine decarboxylase: SamDC (125060803).
3) S-Adenosylmethioninamine => 5'-Methylthioadenosine. S-Adenosylmethioninamine + Putrescine <=> 5'-Methylthioadenosine + Spermidine (R01920, EC 2.5.1.16). Catalysed by spermidine synthase: SpdS (125052387).
4) 5'-Methylthioadenosine => 5-Methylthio-D-ribose. Reaction R01401. No gene is listed for this step.
5) 5-Methylthio-D-ribose => S-Methyl-5-thio-D-ribose 1-phosphate. Reaction R04143. No gene is listed for this step.
  Alternative to steps 4-5: 5'-Methylthioadenosine => S-Methyl-5-thio-D-ribose 1-phosphate. 5'-Methylthioadenosine + Orthophosphate <=> Adenine + S-Methyl-5-thio-D-ribose 1-phosphate (R01402, EC 2.4.2.28). Catalysed by 5'-methylthioadenosine phosphorylase: Mtap (125053175).
6) S-Methyl-5-thio-D-ribose 1-phosphate <=> S-Methyl-5-thio-D-ribulose 1-phosphate (R04420, EC 5.3.1.23). Catalysed by methylthioribose-1-phosphate isomerase: 125063672.
7) S-Methyl-5-thio-D-ribulose 1-phosphate => 2,3-Diketo-5-methylthiopentyl-1-phosphate. S-Methyl-5-thio-D-ribulose 1-phosphate <=> 2,3-Diketo-5-methylthiopentyl-1-phosphate + H2O (R07392, EC 4.2.1.109). Catalysed by methylthioribulose-1-phosphate dehydratase: 125056581.
8) 2,3-Diketo-5-methylthiopentyl-1-phosphate => 2-Hydroxy-3-keto-5-methylthiopentenyl-1-phosphate. Reaction R07393. No gene is listed for this step.
9) 2-Hydroxy-3-keto-5-methylthiopentenyl-1-phosphate => 1,2-Dihydroxy-5-(methylthio)pent-1-en-3-one. Reaction R07394. No gene is listed for this step.
10) 1,2-Dihydroxy-5-(methylthio)pent-1-en-3-one => 4-Methylthio-2-oxobutanoic acid. 1,2-Dihydroxy-5-(methylthio)pent-1-en-3-one + Oxygen <=> 4-Methylthio-2-oxobutanoic acid + Formate (R07364, EC 1.13.11.54). Catalysed by 1,2-dihydroxy-3-keto-5-methylthiopentene dioxygenase: Adi1 (125059982).
11) 4-Methylthio-2-oxobutanoic acid => L-Methionine. 4-Methylthio-2-oxobutanoic acid + L-Glutamate <=> L-Methionine + 2-Oxoglutarate (R07396, EC 2.6.1.5). Catalysed by tyrosine aminotransferase: Tat (125056430).

[Further reactions]
  L-Cystathionine => L-Homocysteine. L-Cystathionine + H2O <=> L-Homocysteine + Ammonia + Pyruvate (R01286, EC 4.4.1.13). Catalysed by kynurenine---oxoglutarate transaminase / cysteine-S-conjugate beta-lyase / glutamine---phenylpyruvate transaminase: Kyat (125063217).
  L-Cystathionine <=> L-Cysteine. L-Cystathionine + H2O <=> L-Cysteine + Ammonia + 2-Oxobutanoate (R01001, EC 4.4.1.1). Catalysed by cystathionine gamma-lyase: Cth (125050281).
  O-Acetyl-L-serine + Hydrogen sulfide => L-Cysteine. O-Acetyl-L-serine + Hydrogen sulfide <=> L-Cysteine + Acetate (R00897, EC 2.5.1.47). Catalysed by cysteine synthase: 125048764, 125048914, 125053639.
  S-Adenosyl-L-methionine => S-Adenosyl-L-homocysteine. S-Adenosyl-L-methionine + Glycine <=> S-Adenosyl-L-homocysteine + Sarcosine (R00367, EC 2.1.1.20). Catalysed by glycine N-methyltransferase: 125059240.
  S-Adenosylmethioninamine => 5'-Methylthioadenosine. S-Adenosylmethioninamine + Spermidine <=> 5'-Methylthioadenosine + Spermine (R02869, EC 2.5.1.22). Catalysed by spermine synthase: Sms (125060173).
  1,2-Dihydroxy-5-(methylthio)pent-1-en-3-one => 3-(Methylthio)propanoate. 1,2-Dihydroxy-5-(methylthio)pent-1-en-3-one + Oxygen <=> 3-(Methylthio)propanoate + Formate + CO (R07363, EC 1.13.11.53). Catalysed by 1,2-dihydroxy-3-keto-5-methylthiopentene dioxygenase: Adi1.
  L-Homocysteine => L-Methionine. S-Methyl-L-methionine + L-Homocysteine <=> 2 L-Methionine (R11063, EC 2.1.1.10). Catalysed by homocysteine S-methyltransferase: 125056960, 125063457.
  2-Oxobutanoate <=> (S)-2-Aminobutanoate. (S)-2-Aminobutanoate + 2-Oxoglutarate <=> 2-Oxobutanoate + L-Glutamate (R10991, EC 2.6.1.42). Catalysed by branched-chain amino acid aminotransferase: Bcat (125061158).
  (S)-2-Aminobutanoate => gamma-L-Glutamyl-L-2-aminobutyrate. ATP + L-Glutamate + (S)-2-Aminobutanoate <=> ADP + Orthophosphate + gamma-L-Glutamyl-L-2-aminobutyrate (R10993, EC 6.3.2.2). Catalysed by glutamate---cysteine ligase catalytic subunit: Gclc (125061748); glutamate---cysteine ligase regulatory subunit: Gclm (125060024).
  gamma-L-Glutamyl-L-2-aminobutyrate => Ophthalmate. ATP + gamma-L-Glutamyl-L-2-aminobutyrate + Glycine <=> ADP + Orthophosphate + Ophthalmate (R10994, EC 6.3.2.3). Catalysed by glutathione synthase: 125050508.
  2-Oxobutanoate <=> (S)-2-Aminobutanoate. L-Alanine + 2-Oxobutanoate <=> Pyruvate + (S)-2-Aminobutanoate (R10992, EC 2.6.1.44). Catalysed by alanine-glyoxylate transaminase / (R)-3-amino-2-methylpropionate-pyruvate transaminase: 125057570.
  L-Cysteine <=> Pyruvate. L-Cysteine + H2O <=> Hydrogen sulfide + Pyruvate + Ammonia (R00782, EC 4.4.1.1, 4.4.1.13). Catalysed by kynurenine---oxoglutarate transaminase / cysteine-S-conjugate beta-lyase / glutamine---phenylpyruvate transaminase: Kyat; cystathionine gamma-lyase: Cth.
  L-Cysteine => 3-Sulfino-L-alanine. L-Cysteine + Oxygen <=> 3-Sulfino-L-alanine (R00893, EC 1.13.11.20). Catalysed by cysteine dioxygenase: 125062149.
  3-Sulfino-L-alanine => 3-Sulfinylpyruvate. 3-Sulfino-L-alanine + 2-Oxoglutarate <=> 3-Sulfinylpyruvate + L-Glutamate (R02619, EC 2.6.1.1). Catalysed by aspartate aminotransferase, cytoplasmic: Got1 (125051069); aspartate aminotransferase, mitochondrial: Got2 (125055714).
  Mercaptopyruvate => 3-Mercaptolactate. 3-Mercaptolactate + NAD+ <=> Mercaptopyruvate + NADH + H+ (R03104, EC 1.1.1.27). Catalysed by L-lactate dehydrogenase: Ldh (125062438).
  L-Cysteine <=> Mercaptopyruvate. L-Cysteine + 2-Oxoglutarate <=> Mercaptopyruvate + Glutamate (R00896, EC 2.6.1.1). Catalysed by aspartate aminotransferase, cytoplasmic: Got1; aspartate aminotransferase, mitochondrial: Got2.
  L-Cysteate <=> 3-Sulfopyruvate. L-Cysteate + 2-Oxoglutarate <=> 3-Sulfopyruvate + L-Glutamate (R02433, EC 2.6.1.1). Catalysed by aspartate aminotransferase, cytoplasmic: Got1; aspartate aminotransferase, mitochondrial: Got2.
  L-Cystine => Thiocysteine. L-Cystine + H2O <=> Pyruvate + Ammonia + Thiocysteine (R02408, EC 4.4.1.1, 4.4.1.13). Catalysed by kynurenine---oxoglutarate transaminase / cysteine-S-conjugate beta-lyase / glutamine---phenylpyruvate transaminase: Kyat; cystathionine gamma-lyase: Cth.
  O-Phospho-L-serine <=> 3-Phosphonooxypyruvate. O-Phospho-L-serine + 2-Oxoglutarate <=> 3-Phosphonooxypyruvate + L-Glutamate (R04173, EC 2.6.1.52). Catalysed by phosphoserine aminotransferase: Psat1 (125052910).
  3-Phosphonooxypyruvate <=> 3-Phospho-D-glycerate. 3-Phospho-D-glycerate + NAD+ <=> 3-Phosphonooxypyruvate + NADH + H+ (R01513, EC 1.1.1.95). Catalysed by D-3-phosphoglycerate dehydrogenase / 2-oxoglutarate reductase: 125062248.
  O-Phospho-L-serine => L-Cysteine. O-Phospho-L-serine + Hydrogen sulfide <=> L-Cysteine + Orthophosphate (R07274, EC 2.5.1.47). Catalysed by cysteine synthase: 125048764, 125048914, 125053639.
  (2R)-3-Sulfolactate <=> 3-Sulfopyruvate. (2R)-3-Sulfolactate + NAD+ <=> 3-Sulfopyruvate + NADH + H+ (R07136, EC 1.1.1.37). Catalysed by malate dehydrogenase: Mdh1 (125055018); malate dehydrogenase: Mdh2 (125057814), 125053888, 125063612.

[Modules complete in this genome]
  Methionine degradation (M00035)
  Cysteine biosynthesis, homocysteine + serine => cysteine (M00338)
